# Phenylalanine, tyrosine and tryptophan biosynthesis - Simiduia litorea
KEGG pathway slio00400
Organism: Simiduia litorea (Prokaryotes > Bacteria > other Gammaproteobacteria > Simiduia)
The steps and any description are KEGG's general ones. This genome's genes are matched to them by orthology.
Class: Metabolism > Amino acid metabolism

[Shikimate pathway, phosphoenolpyruvate + erythrose-4P => chorismate (module M00022, complete in this genome)]
(1) Phosphoenolpyruvate + D-Erythrose 4-phosphate => 2-Dehydro-3-deoxy-D-arabino-heptonate 7-phosphate. Phosphoenolpyruvate + D-Erythrose 4-phosphate + H2O <=> 2-Dehydro-3-deoxy-D-arabino-heptonate 7-phosphate + Orthophosphate (R01826, EC 2.5.1.54). Catalysed by 3-deoxy-7-phosphoheptulonate synthase: R50072_17490, R50072_28430.
(2) 2-Dehydro-3-deoxy-D-arabino-heptonate 7-phosphate => 3-Dehydroquinate. 2-Dehydro-3-deoxy-D-arabino-heptonate 7-phosphate <=> 3-Dehydroquinate + Orthophosphate (R03083, EC 4.2.3.4). Catalysed by 3-dehydroquinate synthase: aroB (R50072_31720).
(3) 3-Dehydroquinate <=> 3-Dehydroshikimate. 3-Dehydroquinate <=> 3-Dehydroshikimate + H2O (R03084, EC 4.2.1.10). Catalysed by 3-dehydroquinate dehydratase II: aroQ (R50072_04060).
(4) 3-Dehydroshikimate <=> Shikimate. Shikimate + NADP+ <=> 3-Dehydroshikimate + NADPH + H+ (R02413, EC 1.1.1.25). Catalysed by shikimate dehydrogenase: aroE (R50072_00190).
(5) Shikimate => Shikimate 3-phosphate. ATP + Shikimate <=> ADP + Shikimate 3-phosphate (R02412, EC 2.7.1.71). Catalysed by shikimate kinase: R50072_26250, aroK (R50072_31730).
(6) Shikimate 3-phosphate <=> 5-O-(1-Carboxyvinyl)-3-phosphoshikimate. Phosphoenolpyruvate + Shikimate 3-phosphate <=> Orthophosphate + 5-O-(1-Carboxyvinyl)-3-phosphoshikimate (R03460, EC 2.5.1.19). Catalysed by cyclohexadieny/prephenate dehydrogenase / 3-phosphoshikimate 1-carboxyvinyltransferase: R50072_19310.
(7) 5-O-(1-Carboxyvinyl)-3-phosphoshikimate => Chorismate. 5-O-(1-Carboxyvinyl)-3-phosphoshikimate <=> Chorismate + Orthophosphate (R01714, EC 4.2.3.5). Catalysed by chorismate synthase: aroC (R50072_20320).

[Tryptophan biosynthesis, chorismate => tryptophan (module M00023, complete in this genome)]
(1) Chorismate => Anthranilate. Chorismate + Ammonia <=> Anthranilate + Pyruvate + H2O (R00985, EC 4.1.3.27). Catalysed by anthranilate synthase component I: trpE (R50072_31340); anthranilate synthase component II: R50072_31350. Alternatively: Chorismate + L-Glutamine <=> Anthranilate + Pyruvate + L-Glutamate (R00986, EC 4.1.3.27). Catalysed by anthranilate synthase component I: trpE; anthranilate synthase component II: R50072_31350.
(2) Anthranilate <=> N-(5-Phospho-D-ribosyl)anthranilate. N-(5-Phospho-D-ribosyl)anthranilate + Diphosphate <=> Anthranilate + 5-Phospho-alpha-D-ribose 1-diphosphate (R01073, EC 2.4.2.18). Catalysed by anthranilate phosphoribosyltransferase: trpD (R50072_31360).
(3) N-(5-Phospho-D-ribosyl)anthranilate <=> 1-(2-Carboxyphenylamino)-1-deoxy-D-ribulose 5-phosphate (R03509, EC 5.3.1.24). Catalysed by phosphoribosylanthranilate isomerase: R50072_15090.
(4) 1-(2-Carboxyphenylamino)-1-deoxy-D-ribulose 5-phosphate <=> Indoleglycerol phosphate. 1-(2-Carboxyphenylamino)-1-deoxy-D-ribulose 5-phosphate <=> Indoleglycerol phosphate + CO2 + H2O (R03508, EC 4.1.1.48). Catalysed by indole-3-glycerol phosphate synthase: trpC (R50072_31370).
(5) Indoleglycerol phosphate <=> L-Tryptophan. L-Serine + Indoleglycerol phosphate <=> L-Tryptophan + D-Glyceraldehyde 3-phosphate + H2O (R02722, EC 4.2.1.20). Catalysed by tryptophan synthase alpha chain: trpA (R50072_15110); tryptophan synthase beta chain: trpB (R50072_15100).

[Tyrosine biosynthesis, chorismate => arogenate => tyrosine (module M00040, partly present)]
(1) Chorismate <=> Prephenate (R01715, EC 5.4.99.5). Catalysed by chorismate mutase / prephenate dehydratase: pheA (R50072_19290).
(2) Prephenate => L-Arogenate. Reaction R01731. No gene is listed for this step.
(3) L-Arogenate => L-Tyrosine. L-Arogenate + NAD+ <=> L-Tyrosine + CO2 + NADH + H+ (R00732, EC 1.3.1.43). Catalysed by cyclohexadieny/prephenate dehydrogenase / 3-phosphoshikimate 1-carboxyvinyltransferase: R50072_19310.

[Further reactions]
Prephenate => Phenylpyruvate. Prephenate <=> Phenylpyruvate + H2O + CO2 (R01373, EC 4.2.1.51). Catalysed by chorismate mutase / prephenate dehydratase: pheA.
Phenylpyruvate <=> L-Phenylalanine. L-Phenylalanine + 2-Oxoglutarate <=> Phenylpyruvate + L-Glutamate (R00694, EC 2.6.1.1, 2.6.1.9). Catalysed by aspartate aminotransferase: R50072_28420; histidinol-phosphate aminotransferase: hisC (R50072_27800).
Prephenate <=> 3-(4-Hydroxyphenyl)pyruvate. Prephenate + NAD+ <=> 3-(4-Hydroxyphenyl)pyruvate + CO2 + NADH + H+ (R01728, EC 1.3.1.12). Catalysed by cyclohexadieny/prephenate dehydrogenase / 3-phosphoshikimate 1-carboxyvinyltransferase: R50072_19310.
3-(4-Hydroxyphenyl)pyruvate <=> L-Tyrosine. L-Tyrosine + 2-Oxoglutarate <=> 3-(4-Hydroxyphenyl)pyruvate + L-Glutamate (R00734, EC 2.6.1.1, 2.6.1.9). Catalysed by aspartate aminotransferase: R50072_28420; histidinol-phosphate aminotransferase: hisC.
L-Arogenate => L-Phenylalanine. L-Arogenate <=> L-Phenylalanine + H2O + CO2 (R00691, EC 4.2.1.51). Catalysed by chorismate mutase / prephenate dehydratase: pheA.
Indoleglycerol phosphate <=> Indole. Indoleglycerol phosphate <=> Indole + D-Glyceraldehyde 3-phosphate (R02340, EC 4.2.1.20). Catalysed by tryptophan synthase alpha chain: trpA; tryptophan synthase beta chain: trpB.
Indole => L-Tryptophan. L-Serine + Indole <=> L-Tryptophan + H2O (R00674, EC 4.2.1.20). Catalysed by tryptophan synthase alpha chain: trpA; tryptophan synthase beta chain: trpB.
L-Phenylalanine => L-Tyrosine. Tetrahydrobiopterin + L-Phenylalanine + Oxygen <=> Dihydrobiopterin + L-Tyrosine + H2O (R01795, EC 1.14.16.1). Catalysed by phenylalanine-4-hydroxylase: R50072_00380.

[Compounds on the reference map, across all species]
Phosphoenolpyruvate; L-Tryptophan; L-Phenylalanine; L-Tyrosine; Anthranilate; 5-Phospho-alpha-D-ribose 1-diphosphate; Phenylpyruvate; 3,4-Dihydroxybenzoate; Chorismate; Prephenate; D-Erythrose 4-phosphate; Quinate; D-Fructose 1,6-bisphosphate; L-Aspartate 4-semialdehyde; Indole; Shikimate; 3-Hydroxybenzoate; L-Arogenate; 3-Dehydroquinate; D-Fructose 1-phosphate; 3-(4-Hydroxyphenyl)pyruvate; 5-O-(1-Carboxyvinyl)-3-phosphoshikimate; 1-(2-Carboxyphenylamino)-1-deoxy-D-ribulose 5-phosphate; 3-Dehydroshikimate; Shikimate 3-phosphate; Indoleglycerol phosphate; N-(5-Phospho-D-ribosyl)anthranilate; 2-Dehydro-3-deoxy-D-arabino-heptonate 7-phosphate; 6-Deoxy-5-ketofructose 1-phosphate; 2-Amino-3,7-dideoxy-D-threo-hept-6-ulosonic acid; L-Homophenylalanine; 2-Oxo-4-phenylbutyric acid; 2-Benzylmalic acid; 3-Benzylmalic acid; (4R,5R)-4,5-Dihydroxycyclohexa-1(6),2-diene-1-carboxylate

[Modules complete in this genome]
Shikimate pathway, phosphoenolpyruvate + erythrose-4P => chorismate (M00022)
Tryptophan biosynthesis, chorismate => tryptophan (M00023)

[Related pathways]
Glycolysis / Gluconeogenesis; Pentose phosphate pathway; Ubiquinone and other terpenoid-quinone biosynthesis; Tyrosine metabolism; Phenylalanine metabolism; Benzoate degradation; Tryptophan metabolism; Carbon fixation by Calvin cycle; Folate biosynthesis
